Path2Models BMID000000140610: Carbon fixation in photosynthetic organisms
Organism: Schizophyllum commune (strain H4-8 / FGSC 9210)
18 reactions and 23 genes.
The model assigns no subsystems; reactions are grouped by the KEGG pathway of their KEGG reaction, so a group may be only a fragment of its pathway. Arrows are two-way because the pipeline did not curate directions.

- D-fructofuranose 1,6-bisphosphate(4-) <-> D-glyceraldehyde 3-phosphate + glycerone phosphate in the intracellular. D-fructose-1,6-bisphosphate D-glyceraldehyde-3-phosphate-lyase (glycerone-phosphate-forming) (EC 4.1.2.13), encoded by SCHCODRAFT_02629535 or SCHCODRAFT_02615209.
- H(+) + NADH(2-) + 3-phosphonato-D-glyceroyl phosphate(4-) <-> D-glyceraldehyde 3-phosphate + NAD(+) + phosphate in the intracellular. D-glyceraldehyde-3-phosphate:NAD+ oxidoreductase (phosphorylating) (EC 1.2.1.12, 1.2.1.13, 1.2.1.59), encoded by SCHCODRAFT_02638699.
- glycerone phosphate <-> D-glyceraldehyde 3-phosphate in the intracellular. D-glyceraldehyde-3-phosphate aldose-ketose-isomerase (EC 5.3.1.1), encoded by SCHCODRAFT_02642095.
- sedoheptulose 7-phosphate(2-) + D-glyceraldehyde 3-phosphate <-> D-xylulose 5-phosphate(2-) + D-ribose 5-phosphate in the intracellular. Sedoheptulose-7-phosphate:D-glyceraldehyde-3-phosphate glycolaldehyde transferase (EC 2.2.1.1), encoded by SCHCODRAFT_02606611 or SCHCODRAFT_02629548.
- D-ribulose 5-phosphate(2-) <-> D-ribose 5-phosphate in the intracellular. D-ribose-5-phosphate aldose-ketose-isomerase (EC 5.3.1.20, 5.3.1.6), encoded by SCHCODRAFT_02629529 or SCHCODRAFT_02643944.
- D-xylulose 5-phosphate(2-) <-> D-ribulose 5-phosphate(2-) in the intracellular. D-Ribulose-5-phosphate 3-epimerase (EC 5.1.3.1), encoded by SCHCODRAFT_02612062.
- D-xylulose 5-phosphate(2-) + D-erythrose 4-phosphate(2-) <-> D-glyceraldehyde 3-phosphate + beta-D-fructofuranose 6-phosphate(2-) in the intracellular. D-Fructose 6-phosphate:D-glyceraldehyde-3-phosphate glycolaldehyde transferase (EC 2.2.1.1), encoded by SCHCODRAFT_02606611 or SCHCODRAFT_02629548.
- H(+) + 3-phosphonato-D-glyceroyl phosphate(4-) + NADPH <-> NADP(+) + D-glyceraldehyde 3-phosphate + phosphate in the intracellular. D-glyceraldehyde-3-phosphate:NADP+ oxidoreductase (phosphorylating) (EC 1.2.1.13, 1.2.1.59), encoded by SCHCODRAFT_02638699.
- CO(2) + pyruvate + NADPH <-> NADP(+) + (S)-malate in the intracellular. (S)-Malate:NADP+ oxidoreductase(oxaloacetate-decarboxylating) (EC 1.1.1.38, 1.1.1.39, 1.1.1.40, 4.1.1.3), encoded by SCHCODRAFT_01161064.
- H(+) + NADH(2-) + oxaloacetate <-> NAD(+) + (S)-malate in the intracellular. (S)-malate:NAD+ oxidoreductase (EC 1.1.1.299, 1.1.1.37, 1.1.1.38), encoded by SCHCODRAFT_02645782 or SCHCODRAFT_02638923.
- NAD(+) + (S)-malate <-> NADH(2-) + CO(2) + pyruvate in the intracellular. (S)-malate:NAD+ oxidoreductase (decarboxylating) (EC 1.1.1.38, 1.1.1.39, 1.1.1.40, 4.1.1.3), encoded by SCHCODRAFT_02644610 or SCHCODRAFT_02484732 or SCHCODRAFT_01161064.
- CO(2) + ADP + phosphoenolpyruvate <-> ATP + oxaloacetate in the intracellular. ATP:oxaloacetate carboxy-lyase (transphosphorylating;phosphoenolpyruvate-forming) (EC 4.1.1.49), encoded by SCHCODRAFT_02625339 or SCHCODRAFT_02633389.
- oxaloacetate + L-glutamate <-> 2-oxoglutarate + L-aspartate(1-) in the intracellular. L-Aspartate:2-oxoglutarate aminotransferase (EC 2.6.1.1), encoded by SCHCODRAFT_02611066 or SCHCODRAFT_02606113.
- pyruvate + L-glutamate <-> 2-oxoglutarate + L-alanine zwitterion in the intracellular. L-Alanine:2-oxoglutarate aminotransferase (EC 2.6.1.2), encoded by SCHCODRAFT_02643927 or SCHCODRAFT_02617999.
- H(+) + oxaloacetate + phosphate <-> CO(2) + H2O + phosphoenolpyruvate in the intracellular. phosphate:oxaloacetate carboxy-lyase (adding phosphate;phosphoenolpyruvate-forming) (EC 4.1.1.31), encoded by SCHCODRAFT_02625339 or SCHCODRAFT_02633389.
- H2O + D-fructofuranose 1,6-bisphosphate(4-) <-> beta-D-fructofuranose 6-phosphate(2-) + phosphate in the intracellular. D-Fructose-1,6-bisphosphate 1-phosphohydrolase (EC 3.1.3.11), encoded by SCHCODRAFT_02607718 or SCHCODRAFT_02625516.
- D-erythrose 4-phosphate(2-) + glycerone phosphate <-> sedoheptulose 1,7-bisphosphate(4-) in the intracellular. Sedoheptulose 1,7-bisphosphate D-glyceraldehyde-3-phosphate-lyase (EC 4.1.2.-, 4.1.2.13), encoded by SCHCODRAFT_02629535 or SCHCODRAFT_02615209.
- 3-phosphonato-D-glyceroyl phosphate(4-) + ADP <-> 3-phospho-D-glycerate + ATP in the intracellular. ATP:3-phospho-D-glycerate 1-phosphotransferase (EC 2.7.2.3), encoded by SCHCODRAFT_02606836.